KBase model GCF_001578105.1: Fatty acid biosynthesis
Organism: Martelella sp. AD-3
29 reactions and 34 genes.
The model file names no subsystems; reactions are grouped by the subsystem or pathway that their identifiers have in BiGG, VMH, KEGG or MetaCyc, so a group may be only a fragment of its pathway.

- ATP + H2CO3 + Holo-[carboxylase] <-> ADP + Phosphate + H+ + Carboxybiotin-carboxyl-carrier protein in the cytosol. biotin-carboxyl-carrier-protein:carbon-dioxide ligase (ADP-forming) (EC 6.3.4.14), encoded by AZF01_RS05320 and AZF01_RS05315.
- NADH + 2 H+ + (2E)-Dodecenoyl-[acp] -> NAD + Dodecanoyl-ACP in the cytosol. Dodecanoyl-[acyl-carrier protein]:malonyl-CoA C-acyltransferase(decarboxylating, oxoacyl- and enoyl-reducing) (EC 1.3.1.9, 2.3.1.86), encoded by AZF01_RS01015 and AZF01_RS05025.
- Dodecanoyl-ACP + Malonyl-acyl-carrierprotein- -> CO2 + 3-oxotetradecanoyl-acp + ACP in the cytosol. dodecanoyl-[acyl-carrier-protein]:malonyl-[acyl-carrier-protein] C-acyltransferase (decarboxylating) (EC 2.3.1.179, 2.3.1.180, 2.3.1.41), encoded by (AZF01_RS08645 and AZF01_RS10385 and AZF01_RS08640 and AZF01_RS04830) or AZF01_RS01020.
- NADP + HMA <-> NADPH + 3-oxotetradecanoyl-acp in the cytosol. (3R)-3-Hydroxytetradecanoyl-[acyl-carrier-protein]:NADP+ oxidoreductase (EC 1.1.1.100, 2.3.1.85, 2.3.1.86), encoded by AZF01_RS21830 and AZF01_RS02025 and AZF01_RS11470 and AZF01_RS15185 and AZF01_RS17500 and AZF01_RS16615 and AZF01_RS14445 and AZF01_RS10395 and AZF01_RS15195 and AZF01_RS19870 and AZF01_RS07070 and AZF01_RS21515 and AZF01_RS19185 and AZF01_RS21985 and AZF01_RS06525 and AZF01_RS17335 and AZF01_RS02475 and AZF01_RS08840 and AZF01_RS16375 and AZF01_RS11510.
- CoA + H+ + hexadecanoyl-acp <-> Palmitoyl-CoA + ACP in the cytosol. [Acyl-carrier-protein] acetyltransferase, encoded by AZF01_RS10400.
- H+ + Malonyl-CoA + ACP <-> CoA + Malonyl-acyl-carrierprotein- in the cytosol. Malonyl-CoA:[acyl-carrier-protein] S-malonyltransferase (EC 2.3.1.39, 2.3.1.85, 2.3.1.86), encoded by AZF01_RS10400.
- Butyryl-ACP + Malonyl-acyl-carrierprotein- -> CO2 + 3-Oxohexanoyl-[acp] + ACP in the cytosol. butyryl-[acyl-carrier protein]:malonyl-[acyl-carrier-protein] C-acyltransferase (decarboxylating) (EC 2.3.1.179, 2.3.1.180, 2.3.1.41), encoded by (AZF01_RS08645 and AZF01_RS10385 and AZF01_RS08640 and AZF01_RS04830) or AZF01_RS01020.
- NADP + D-3-Hydroxyhexanoyl-[acp] <-> NADPH + 3-Oxohexanoyl-[acp] in the cytosol. (3R)-3-Hydroxyhexanoyl-[acyl-carrier-protein]:NADP+ oxidoreductase (EC 1.1.1.100, 2.3.1.85, 2.3.1.86), encoded by AZF01_RS02025 and AZF01_RS21830 and AZF01_RS11470 and AZF01_RS15185 and AZF01_RS16615 and AZF01_RS17500 and AZF01_RS14445 and AZF01_RS02475 and AZF01_RS19870 and AZF01_RS15195 and AZF01_RS10395 and AZF01_RS07070 and AZF01_RS21515 and AZF01_RS21985 and AZF01_RS06525 and AZF01_RS19185 and AZF01_RS17335 and AZF01_RS08840 and AZF01_RS16375 and AZF01_RS11510.
- Acetyl-CoA + ACP <-> CoA + Acetyl-ACP in the cytosol. acetyl-CoA:[acyl-carrier-protein] S-acetyltransferase (EC 2.3.1.179, 2.3.1.180, 2.3.1.38), encoded by AZF01_RS08645 and AZF01_RS10385 and AZF01_RS08640 and AZF01_RS04830.
- Malonyl-acyl-carrierprotein- + Acetyl-ACP -> CO2 + Acetoacetyl-ACP + ACP in the cytosol. Acyl-[acyl-carrier-protein]:malonyl-[acyl-carrier-protein] C-acyltransferase (decarboxylating) (EC 2.3.1.179, 2.3.1.180, 2.3.1.41), encoded by (AZF01_RS08645 and AZF01_RS10385 and AZF01_RS08640 and AZF01_RS04830) or AZF01_RS01020.
- NADP + (R)-3-Hydroxybutanoyl-[acyl-carrier protein] <-> NADPH + Acetoacetyl-ACP in the cytosol. (3R)-3-Hydroxybutanoyl-[acyl-carrier protein]:NADP+ oxidoreductase (EC 1.1.1.100, 2.3.1.85, 2.3.1.86), encoded by AZF01_RS21830 and AZF01_RS02025 and AZF01_RS11470 and AZF01_RS15185 and AZF01_RS17500 and AZF01_RS16615 and AZF01_RS14445 and AZF01_RS10395 and AZF01_RS15195 and AZF01_RS19870 and AZF01_RS07070 and AZF01_RS21515 and AZF01_RS19185 and AZF01_RS06525 and AZF01_RS21985 and AZF01_RS17335 and AZF01_RS02475 and AZF01_RS08840 and AZF01_RS16375 and AZF01_RS11510.
- H2O + 2 NADP + CO2 + Myristoyl-ACP + ACP -> 2 NADPH + 2 H+ + Dodecanoyl-ACP + Malonyl-acyl-carrierprotein- in the cytosol. fatty-acyl-ACP synthase (n-C14:0ACP), mitochondrial, no gene assigned.
- H+ + Hexanoyl-ACP + Malonyl-acyl-carrierprotein- -> CO2 + 3-oxooctanoyl-acp + ACP in the cytosol. hexanoyl-[acyl-carrier protein]:malonyl-[acyl-carrier-protein] C-acyltransferase (decarboxylating) (EC 2.3.1.179, 2.3.1.180, 2.3.1.41), encoded by (AZF01_RS08645 and AZF01_RS10385 and AZF01_RS08640 and AZF01_RS04830) or AZF01_RS01020.
- NADP + (R)-3-Hydroxyoctanoyl-[acyl-carrier protein] <-> NADPH + H+ + 3-oxooctanoyl-acp in the cytosol. (3R)-3-Hydroxyoctanoyl-[acyl-carrier-protein]:NADP+ oxidoreductase (EC 1.1.1.100, 2.3.1.85, 2.3.1.86), encoded by AZF01_RS02025 and AZF01_RS21830 and AZF01_RS11470 and AZF01_RS15185 and AZF01_RS16615 and AZF01_RS17500 and AZF01_RS14445 and AZF01_RS02475 and AZF01_RS19870 and AZF01_RS10395 and AZF01_RS15195 and AZF01_RS07070 and AZF01_RS21515 and AZF01_RS21985 and AZF01_RS06525 and AZF01_RS19185 and AZF01_RS17335 and AZF01_RS08840 and AZF01_RS16375 and AZF01_RS11510.
- Decanoyl-ACP + Malonyl-acyl-carrierprotein- -> CO2 + 3-oxododecanoyl-acp + ACP in the cytosol. Decanoyl-[acyl-carrier protein]:malonyl-[acyl-carrier-protein] C-acyltransferase (decarboxylating) (EC 2.3.1.179, 2.3.1.180, 2.3.1.41), encoded by (AZF01_RS08645 and AZF01_RS10385 and AZF01_RS08640 and AZF01_RS04830) or AZF01_RS01020.
- NADP + D-3-Hydroxydodecanoyl-[acp] <-> NADPH + 3-oxododecanoyl-acp in the cytosol. (3R)-3-Hydroxydodecanoyl-[acyl-carrier-protein]:NADP+ oxidoreductase (EC 1.1.1.100, 2.3.1.85, 2.3.1.86), encoded by AZF01_RS02025 and AZF01_RS21830 and AZF01_RS15185 and AZF01_RS11470 and AZF01_RS16615 and AZF01_RS02475 and AZF01_RS14445 and AZF01_RS17500 and AZF01_RS19870 and AZF01_RS10395 and AZF01_RS15195 and AZF01_RS07070 and AZF01_RS21515 and AZF01_RS21985 and AZF01_RS06525 and AZF01_RS19185 and AZF01_RS17335 and AZF01_RS08840 and AZF01_RS16375 and AZF01_RS11510.
- Myristoyl-ACP + Malonyl-acyl-carrierprotein- -> CO2 + 3-oxohexadecanoyl-acp + ACP in the cytosol. Tetradecanoyl-[acyl-carrier protein]:malonyl-[acyl-carrier-protein] C-acyltransferase (decarboxylating) (EC 2.3.1.179, 2.3.1.180, 2.3.1.41), encoded by (AZF01_RS08645 and AZF01_RS10385 and AZF01_RS08640 and AZF01_RS04830) or AZF01_RS01020.
- NADP + R-3-hydroxypalmitoyl-acyl-carrierprotein- <-> NADPH + 3-oxohexadecanoyl-acp in the cytosol. (3R)-3-Hydroxypalmitoyl-[acyl-carrier-protein]:NADP+ oxidoreductase (EC 1.1.1.100, 2.3.1.85, 2.3.1.86), encoded by AZF01_RS21830 and AZF01_RS02025 and AZF01_RS11470 and AZF01_RS15185 and AZF01_RS17500 and AZF01_RS16615 and AZF01_RS14445 and AZF01_RS10395 and AZF01_RS15195 and AZF01_RS19870 and AZF01_RS07070 and AZF01_RS21515 and AZF01_RS19185 and AZF01_RS21985 and AZF01_RS06525 and AZF01_RS17335 and AZF01_RS02475 and AZF01_RS08840 and AZF01_RS16375 and AZF01_RS11510.
- Octanoyl-ACP + Malonyl-acyl-carrierprotein- -> CO2 + 3-oxodecanoyl-acp + ACP in the cytosol. Octanoyl-[acyl-carrier protein]:malonyl-[acyl-carrier-protein] C-acyltransferase (decarboxylating) (EC 2.3.1.179, 2.3.1.180, 2.3.1.41), encoded by (AZF01_RS08645 and AZF01_RS10385 and AZF01_RS08640 and AZF01_RS04830) or AZF01_RS01020.
- NADP + (R)-3-Hydroxydecanoyl-[acyl-carrier protein] <-> NADPH + H+ + 3-oxodecanoyl-acp in the cytosol. (3R)-3-Hydroxydecanoyl-[acyl-carrier-protein]:NADP+ oxidoreductase (EC 1.1.1.100, 2.3.1.85, 2.3.1.86), encoded by AZF01_RS02025 and AZF01_RS21830 and AZF01_RS11470 and AZF01_RS15185 and AZF01_RS16615 and AZF01_RS17500 and AZF01_RS14445 and AZF01_RS02475 and AZF01_RS19870 and AZF01_RS10395 and AZF01_RS15195 and AZF01_RS07070 and AZF01_RS21515 and AZF01_RS21985 and AZF01_RS06525 and AZF01_RS19185 and AZF01_RS17335 and AZF01_RS08840 and AZF01_RS16375 and AZF01_RS11510.
- NADH + 2 H+ + (2E)-Decenoyl-[acp] -> NAD + Decanoyl-ACP in the cytosol. Decanoyl-[acyl-carrier protein]:malonyl-CoA C-acyltransferase(decarboxylating, oxoacyl- and enoyl-reducing) (EC 1.3.1.9, 2.3.1.86), encoded by AZF01_RS01015 and AZF01_RS05025.
- NADH + 2 H+ + But-2-enoyl-[acyl-carrier protein] -> NAD + Butyryl-ACP in the cytosol. Butyryl-[acyl-carrier protein]:malonyl-CoA C-acyltransferase(decarboxylating, oxoacyl- and enoyl-reducing) (EC 1.3.1.9, 2.3.1.86), encoded by AZF01_RS01015 and AZF01_RS05025.
- NADH + H+ + (2E)-Octadecenoyl-[acp] <-> NAD + Stearoyl-[acyl-carrier protein] in the cytosol. rxn07579 (EC 1.3.1.-, 1.3.1.9), encoded by AZF01_RS01015 and AZF01_RS05025.
- ATP + CoA + hexadecenoate -> PPi + AMP + Hexadecenoyl-CoA in the cytosol. fatty-acid--CoA ligase (hexadecenoate), peroxisomal, encoded by AZF01_RS22010 and AZF01_RS20090 and AZF01_RS07215 and AZF01_RS14440.
- NADH + H+ + (2E)-Octenoyl-[acp] -> NAD + Octanoyl-ACP in the cytosol. Octanoyl-[acyl-carrier protein]:malonyl-CoA C-acyltransferase(decarboxylating, oxoacyl- and enoyl-reducing) (EC 1.3.1.9, 2.3.1.86), encoded by AZF01_RS01015 and AZF01_RS05025.
- ATP + CoA + Palmitate -> PPi + AMP + H+ + Palmitoyl-CoA in the cytosol. Palmitate:CoA ligase (AMP-forming) (EC 6.2.1.3), encoded by AZF01_RS22010 and AZF01_RS20090 and AZF01_RS07215 and AZF01_RS14440.
- NADH + H+ + (2E)-Hexadecenoyl-[acp] -> NAD + hexadecanoyl-acp in the cytosol. Hexadecanoyl-[acyl-carrier protein]:malonyl-CoA C-acyltransferase(decarboxylating, oxoacyl- and enoyl-reducing) (EC 1.3.1.9, 2.3.1.86), encoded by AZF01_RS01015 and AZF01_RS05025.
- NADH + 2 H+ + (2E)-Tetradecenoyl-[acp] -> NAD + Myristoyl-ACP in the cytosol. Tetradecanoyl-[acyl-carrier protein]:malonyl-CoA C-acyltransferase(decarboxylating, oxoacyl- and enoyl-reducing) (EC 1.3.1.9, 2.3.1.86), encoded by AZF01_RS01015 and AZF01_RS05025.
- NADH + H+ + (2E)-Hexenoyl-[acp] -> NAD + Hexanoyl-ACP in the cytosol. Hexanoyl-[acyl-carrier protein]:malonyl-CoA C-acyltransferase(decarboxylating, oxoacyl- and enoyl-reducing) (EC 1.3.1.9, 2.3.1.86), encoded by AZF01_RS01015 and AZF01_RS05025.

Genes: AZF01_RS08645, AZF01_RS10385, AZF01_RS08640, AZF01_RS04830, AZF01_RS01020, AZF01_RS05320, AZF01_RS05315, AZF01_RS01015, AZF01_RS05025, AZF01_RS10400, AZF01_RS21830, AZF01_RS02025, AZF01_RS11470, AZF01_RS15185, AZF01_RS17500, AZF01_RS16615, AZF01_RS14445, AZF01_RS10395, AZF01_RS15195, AZF01_RS19870, AZF01_RS07070, AZF01_RS21515, AZF01_RS19185, AZF01_RS21985, AZF01_RS06525, AZF01_RS17335, AZF01_RS02475, AZF01_RS08840, AZF01_RS16375, AZF01_RS11510, AZF01_RS22010, AZF01_RS20090, AZF01_RS07215, AZF01_RS14440